Organism: Ureibacillus terrenus. Proteins placed by automatic annotation (unreviewed entries).

Sub-pathway: sulfite from sulfate
Step 1 of 3: sulfate adenylyltransferase (EC 2.7.7.4). Genes: sat (FKZ59_10690, A0A540V0K1)
  sulfate + ATP + H(+) = adenosine 5'-phosphosulfate + diphosphate [RHEA:18133]
Step 2 of 3: adenylyl-sulfate kinase (EC 2.7.1.25). Genes: cysC (FKZ59_10695, A0A540V0L4)
  adenosine 5'-phosphosulfate + ATP = 3'-phosphoadenylyl sulfate + ADP + H(+) [RHEA:24152]

Sub-pathway: hydrogen sulfide from sulfite (NADPH route)
Step 1 of 1: assimilatory sulfite reductase (NADPH) (EC 1.8.1.2). Genes: cysI (FKZ59_11020, A0A540V087)
  hydrogen sulfide + 3 NADP(+) + 3 H2O = sulfite + 3 NADPH + 4 H(+) [RHEA:13801]

Pathway: hydrogen sulfide biosynthesis (sulfur metabolism) in Ureibacillus terrenus.
